L-leucine biosynthesis in Amycolatopsis orientalis

Class: Amino-acid biosynthesis. Proteins placed by automatic annotation (unreviewed entries).

Sub-pathway: L-leucine from 3-methyl-2-oxobutanoate
Step 1 of 4: 2-isopropylmalate synthase (EC 2.3.3.13). Genes: leuA (SD37_02285, A0A193BQY3)
  3-methyl-2-oxobutanoate + acetyl-CoA + H2O = (2S)-2-isopropylmalate + CoA + H(+) [RHEA:21524]
Step 2 of 4: 3-isopropylmalate dehydratase (EC 4.2.1.33). Genes: leuD (SD37_30130, A0A193C4S9), leuC (SD37_30135, A0A193C539)
  (2R,3S)-3-isopropylmalate = (2S)-2-isopropylmalate [RHEA:32287]
Step 3 of 4: 3-isopropylmalate dehydrogenase (EC 1.1.1.85). Genes: leuB (SD37_09175, A0A193BUB7)
  (2R,3S)-3-isopropylmalate + NAD(+) = 4-methyl-2-oxopentanoate + CO2 + NADH [RHEA:32271]
Step 4 of 4: branched-chain-amino-acid transaminase (EC 2.6.1.42). Genes: SD37_28100 (A0A193C3I6)
  L-isoleucine + 2-oxoglutarate = (S)-3-methyl-2-oxopentanoate + L-glutamate [RHEA:24801]
  L-valine + 2-oxoglutarate = 3-methyl-2-oxobutanoate + L-glutamate [RHEA:24813]
  L-leucine + 2-oxoglutarate = 4-methyl-2-oxopentanoate + L-glutamate [RHEA:18321]
